# Solute transport > carrier-mediated transport > DMT superfamily > NST-TPT group

Organism: Cucumis sativus
Source: MapMan bin assignment (MapMan store resource 536)

Solute transport > carrier-mediated transport > DMT superfamily > NST-TPT group > phosphometabolite transporter (TPT/PPT/GPT/XPT) (7):
- csav3_1g008560
- csav3_1g044720
- csav3_3g005290
- csav3_3g009960
- csav3_5g027270
- csav3_5g033270
- csav3_6g049170

Solute transport > carrier-mediated transport > DMT superfamily > NST-TPT group > nucleotide sugar transporter (UAfT) (6):
- csav3_2g002810
- csav3_2g032000
- csav3_3g015490
- csav3_3g046480
- csav3_4g007740
- csav3_4g025800

Solute transport > carrier-mediated transport > DMT superfamily > NST-TPT group > nucleotide sugar transporter (UUAT) (5):
csav3_3g003390, csav3_3g040770, csav3_5g003530, csav3_5g008800, csav3_6g001610

Solute transport > carrier-mediated transport > DMT superfamily > NST-TPT group > phosphometabolite transporter (KVAG) (1):
- csav3_4g028310

Solute transport > carrier-mediated transport > DMT superfamily > NST-TPT group > nucleotide sugar transporter (URGT/UXT) (6):
- csav3_6g009850
- csav3_4g037820
- csav3_6g013970
- csav3_1g004750
- csav3_6g005030
- csav3_6g042180

Solute transport > carrier-mediated transport > DMT superfamily > NST-TPT group > nucleotide sugar transporter (GONST1/2/3/4) (4):
- csav3_1g036080
- csav3_2g002570
- csav3_2g018320
- csav3_7g021620

Solute transport > carrier-mediated transport > DMT superfamily > NST-TPT group > nucleotide sugar transporter (UTR1/5) (4):
csav3_3g009330, csav3_5g003270, csav3_5g032480, csav3_6g022130

Solute transport > carrier-mediated transport > DMT superfamily > NST-TPT group > nucleotide sugar transporter (UTR6) (1):
csav3_6g003740

Solute transport > carrier-mediated transport > DMT superfamily > NST-TPT group > nucleotide sugar transporter (CSTLP) (2):
csav3_6g003980 csav3_6g010050

Solute transport > carrier-mediated transport > DMT superfamily > NST-TPT group > nucleotide sugar transporter (UTR7) (4):
- csav3_2g003100
- csav3_3g046360
- csav3_2g003190
- csav3_2g031310

Solute transport > carrier-mediated transport > DMT superfamily > NST-TPT group > nucleotide sugar transporter (ROCK) (1):
csav3_6g045430

Identifier: 24.2.1.1
Parent bin: Solute transport > carrier-mediated transport > DMT superfamily
Child terms with annotated genes: Solute transport > carrier-mediated transport > DMT superfamily > NST-TPT group > phosphometabolite transporter (TPT/PPT/GPT/XPT) (7); Solute transport > carrier-mediated transport > DMT superfamily > NST-TPT group > nucleotide sugar transporter (UAfT) (6); Solute transport > carrier-mediated transport > DMT superfamily > NST-TPT group > nucleotide sugar transporter (UUAT) (5); Solute transport > carrier-mediated transport > DMT superfamily > NST-TPT group > phosphometabolite transporter (KVAG) (1); Solute transport > carrier-mediated transport > DMT superfamily > NST-TPT group > nucleotide sugar transporter (URGT/UXT) (6); Solute transport > carrier-mediated transport > DMT superfamily > NST-TPT group > nucleotide sugar transporter (GONST1/2/3/4) (4); Solute transport > carrier-mediated transport > DMT superfamily > NST-TPT group > nucleotide sugar transporter (UTR1/5) (4); Solute transport > carrier-mediated transport > DMT superfamily > NST-TPT group > nucleotide sugar transporter (UTR6) (1); Solute transport > carrier-mediated transport > DMT superfamily > NST-TPT group > nucleotide sugar transporter (CSTLP) (2); Solute transport > carrier-mediated transport > DMT superfamily > NST-TPT group > nucleotide sugar transporter (UTR7) (4); Solute transport > carrier-mediated transport > DMT superfamily > NST-TPT group > nucleotide sugar transporter (ROCK) (1)
